Protoheme biosynthesis in Parashewanella spongiae

Class: Porphyrin-containing compound metabolism. Proteins placed by automatic annotation (unreviewed entries).

Sub-pathway: protoheme from protoporphyrin-IX
Step 1 of 1: protoporphyrin ferrochelatase (EC 4.98.1.1); coproporphyrin ferrochelatase (EC 4.99.1.9). Genes: hemH (D5R81_10280, A0A3A6U1C3)
  heme b + 2 H(+) = protoporphyrin IX + Fe(2+) [RHEA:22584]
  Fe-coproporphyrin III + 2 H(+) = coproporphyrin III + Fe(2+) [RHEA:49572]

Not placed at a step:
Other members. Genes: D5R81_13340 (A0A3A6TI99)
